Butanoate metabolism in Paeniclostridium sordellii R26833
Subsystem of AGORA2 Paeniclostridium sordellii R26833, a genome-scale metabolic model of Paeniclostridium sordellii R26833, version 2.01. It holds 7 reactions and 5 genes.
Reactions are grouped by the subsystem they have in other AGORA2 strains.

- (S)-3-hydroxybutanoyl-CoA(4-) <=> (R)-3-hydroxybutanoyl-CoA(4-) in the cytoplasm. (S)-3-Hydroxybutanoyl-coa[c] 3-epimerase (EC 5.1.2.3), no gene assigned.
- crotonoyl-CoA(4-) + proton + Nicotinamide adenine dinucleotide - reduced => Butanoyl-CoA + Nicotinamide adenine dinucleotide in the cytoplasm. acyl-CoA dehydrogenase (butanoyl-CoA), encoded by Paeniclostridium_sordellii_R26833__.RAST.CDS.3123.
- crotonoyl-CoA(4-) + Oxidized ferredoxin + 2 proton + 2 Nicotinamide adenine dinucleotide - reduced <=> Butanoyl-CoA + Reduced ferredoxin + 2 Nicotinamide adenine dinucleotide in the cytoplasm. Conversion of crotonoyl-CoA to butyryl-CoA by Bcd-Etf complex, no gene assigned.
- Butanoyl-CoA + hydrogenphosphate <=> Butanoyl phosphate + Coenzyme A in the cytoplasm. Phosphate butyryltransferase (EC 2.3.1.19), encoded by Paeniclostridium_sordellii_R26833__.RAST.CDS.3071 or Paeniclostridium_sordellii_R26833__.RAST.CDS.3270.
- ATP + Butyrate <=> ADP + Butanoyl phosphate in the cytoplasm. Butyrate kinase, reversible (EC 2.7.2.7), encoded by Paeniclostridium_sordellii_R26833__.RAST.CDS.3269 or Paeniclostridium_sordellii_R26833__.RAST.CDS.2222.
- Reduced ferredoxin [cytoplasm] + Nicotinamide adenine dinucleotide [cytoplasm] <=> Oxidized ferredoxin [cytoplasm] + proton [extracellular] + Nicotinamide adenine dinucleotide - reduced [cytoplasm]. Ferredoxin:NAD oxidoreductase, generating a proton motive force (EC 1.18.1.3), no gene assigned.
- Hydroxymethylglutaryl-CoA => Acetoacetate + Acetyl-CoA in the cytoplasm. Hydroxymethylglutaryl-CoA lyase (EC 4.1.3.4), no gene assigned.

Genes: Paeniclostridium_sordellii_R26833__.RAST.CDS.3123, Paeniclostridium_sordellii_R26833__.RAST.CDS.3269, Paeniclostridium_sordellii_R26833__.RAST.CDS.2222, Paeniclostridium_sordellii_R26833__.RAST.CDS.3071, Paeniclostridium_sordellii_R26833__.RAST.CDS.3270